Organism: Duffyella gerundensis. Proteins placed by automatic annotation (unreviewed entries).

Sub-pathway: D-glyceraldehyde 3-phosphate and acetaldehyde from 2-deoxy-alpha-D-ribose 1-phosphate
Step 2 of 2: deoxyribose-phosphate aldolase (EC 4.1.2.4). Genes: deoC (EM595_0635, A0A0U5L2Z9)
  2-deoxy-D-ribose 5-phosphate = D-glyceraldehyde 3-phosphate + acetaldehyde [RHEA:12821]

Pathway: 2-deoxy-D-ribose 1-phosphate degradation (carbohydrate degradation) in Duffyella gerundensis.
